Lysine biosynthesis - Neptunomonas phycophila Scap09
KEGG pathway nphy00300
Organism: Neptunomonas phycophila Scap09 (Prokaryotes > Bacteria > other Gammaproteobacteria > Oceanospirillales)
Derived from the reference map by orthology, which does not show that the pathway is active here.
Only part of this genome's gene assignments is listed here.
Class: Metabolism > Amino acid metabolism

[Reactions]
* (2S,4S)-4-Hydroxy-2,3,4,5-tetrahydrodipicolinate => 2,3,4,5-Tetrahydrodipicolinate. 2,3,4,5-Tetrahydrodipicolinate + NAD+ + H2O <=> (2S,4S)-4-Hydroxy-2,3,4,5-tetrahydrodipicolinate + NADH + H+ (R04198, EC 1.17.1.8). Catalysed by 4-hydroxy-tetrahydrodipicolinate reductase: dapB (FLM49_01305).
* (2S,4S)-4-Hydroxy-2,3,4,5-tetrahydrodipicolinate => 2,3,4,5-Tetrahydrodipicolinate. 2,3,4,5-Tetrahydrodipicolinate + NADP+ + H2O <=> (2S,4S)-4-Hydroxy-2,3,4,5-tetrahydrodipicolinate + NADPH + H+ (R04199, EC 1.17.1.8). Catalysed by 4-hydroxy-tetrahydrodipicolinate reductase: dapB.
* 2,3,4,5-Tetrahydrodipicolinate => N-Succinyl-2-L-amino-6-oxoheptanedioate. Succinyl-CoA + 2,3,4,5-Tetrahydrodipicolinate + H2O <=> CoA + N-Succinyl-2-L-amino-6-oxoheptanedioate (R04365, EC 2.3.1.117). Catalysed by 2,3,4,5-tetrahydropyridine-2,6-dicarboxylate N-succinyltransferase: dapD (FLM49_13845).
